Organism: Nonlabens ponticola. Proteins placed by automatic annotation (unreviewed entries).

Sub-pathway: D-alanine from L-alanine
Step 1 of 1: alanine racemase (EC 5.1.1.1). Genes: alr (EJ995_02685, A0A3S9MVL8)
  L-alanine = D-alanine [RHEA:20249]

Pathway: D-alanine biosynthesis (amino-acid biosynthesis) in Nonlabens ponticola.
